# Protein modification > cysteine disulfide formation > apoplast > atypical quiescin sulfhydryl oxidase (QSOX)

Organism: Salvia bowleyana
Source: MapMan bin assignment (PLAZA 5.0)

Genes assigned to this bin (1):
- SalBow8G3356

Identifier: 18.12.4.1
Parent bin: Protein modification > cysteine disulfide formation > apoplast
